# O-Antigen nucleotide sugar biosynthesis - Fusobacterium animalis 7_1
KEGG pathway fne00541
Organism: Fusobacterium animalis 7_1 (Prokaryotes > Bacteria > Fusobacteriota > Fusobacterium)
Derived from the reference map by orthology, which does not show that the pathway is active here.
Class: Metabolism > Glycan biosynthesis and metabolism

## CMP-KDO biosynthesis, ribulose-5P => CMP-KDO (module M00063, complete in this genome)
Step 1: D-Ribulose 5-phosphate <=> D-Arabinose 5-phosphate. D-Arabinose 5-phosphate <=> D-Ribulose 5-phosphate (R01530, EC 5.3.1.13). Catalysed by arabinose-5-phosphate isomerase: FSDG_00560.
Step 2: D-Arabinose 5-phosphate => 3-Deoxy-D-manno-octulosonate 8-phosphate. 3-Deoxy-D-manno-octulosonate 8-phosphate + Orthophosphate <=> Phosphoenolpyruvate + D-Arabinose 5-phosphate + H2O (R03254, EC 2.5.1.55). Catalysed by 2-dehydro-3-deoxyphosphooctonate aldolase (KDO 8-P synthase): FSDG_00235.
Step 3: 3-Deoxy-D-manno-octulosonate 8-phosphate => 3-Deoxy-D-manno-octulosonate. 3-Deoxy-D-manno-octulosonate 8-phosphate + H2O <=> 3-Deoxy-D-manno-octulosonate + Orthophosphate (R03350, EC 3.1.3.45). Catalysed by 3-deoxy-D-manno-octulosonate 8-phosphate phosphatase (KDO 8-P phosphatase): FSDG_02120.
Step 4: 3-Deoxy-D-manno-octulosonate => CMP-3-deoxy-D-manno-octulosonate. CTP + 3-Deoxy-D-manno-octulosonate <=> Diphosphate + CMP-3-deoxy-D-manno-octulosonate (R03351, EC 2.7.7.38). Catalysed by 3-deoxy-manno-octulosonate cytidylyltransferase (CMP-KDO synthetase): FSDG_00925.

## ADP-LDmanHep biosynthesis, sedoheptulose-7P => ADP-LDmanHep (module M00064, partly present)
Step 1: Sedoheptulose 7-phosphate <=> D-glycero-beta-D-manno-Heptose 7-phosphate (R05645, EC 5.3.1.28). Catalysed by D-sedoheptulose 7-phosphate isomerase: FSDG_01042.
Step 2: D-glycero-beta-D-manno-Heptose 7-phosphate => D-glycero-beta-D-manno-Heptose 1,7-bisphosphate. ATP + D-glycero-beta-D-manno-Heptose 7-phosphate <=> ADP + D-glycero-beta-D-manno-Heptose 1,7-bisphosphate (R05646, EC 2.7.1.167). Catalysed by D-glycero-beta-D-manno-heptose-7-phosphate kinase: FSDG_01433.
Step 3: D-glycero-beta-D-manno-Heptose 1,7-bisphosphate => D-glycero-beta-D-manno-Heptose 1-phosphate. Reaction R05647. No gene is listed for this step.
Step 4: D-glycero-beta-D-manno-Heptose 1-phosphate => ADP-D-glycero-beta-D-manno-heptose. ATP + D-glycero-beta-D-manno-Heptose 1-phosphate <=> Diphosphate + ADP-D-glycero-beta-D-manno-heptose (R05644, EC 2.7.7.70). Catalysed by D-glycero-beta-D-manno-heptose 1-phosphate adenylyltransferase: FSDG_00532.
Step 5: ADP-D-glycero-beta-D-manno-heptose <=> ADP-L-glycero-beta-D-manno-heptose (R05176, EC 5.1.3.20). Catalysed by ADP-L-glycero-D-manno-heptose 6-epimerase: FSDG_01862.

## dTDP-L-Rha biosynthesis, Glc-1P => dTDP-L-Rha (module M00793, partly present)
Step 1: D-Glucose 1-phosphate => dTDP-glucose. Reaction R02328. No gene is listed for this step.
Step 2: dTDP-glucose => dTDP-4-oxo-6-deoxy-D-glucose. dTDP-glucose <=> dTDP-4-oxo-6-deoxy-D-glucose + H2O (R06513, EC 4.2.1.46). Catalysed by dTDP-glucose 4,6-dehydratase: FSDG_01889.
Step 3: dTDP-4-oxo-6-deoxy-D-glucose <=> dTDP-4-dehydro-beta-L-rhamnose (R06514, EC 5.1.3.13). Catalysed by dTDP-4-dehydrorhamnose 3,5-epimerase: FSDG_01864.
Step 4: dTDP-4-dehydro-beta-L-rhamnose => dTDP-L-rhamnose. dTDP-L-rhamnose + NADP+ <=> dTDP-4-dehydro-beta-L-rhamnose + NADPH + H+ (R02777, EC 1.1.1.133). Catalysed by dTDP-4-dehydrorhamnose reductase: FSDG_01865.

## UDP-GalNAcA biosynthesis, UDP-GlcNAc => UDP-GalNAcA (module M01036, partly present)
Step 1: UDP-N-acetyl-alpha-D-glucosamine => UDP-N-acetyl-2-amino-2-deoxy-D-glucuronate. UDP-N-acetyl-alpha-D-glucosamine + 2 NAD+ + H2O <=> UDP-N-acetyl-2-amino-2-deoxy-D-glucuronate + 2 NADH + 2 H+ (R00421, EC 1.1.1.136). Catalysed by UDP-N-acetyl-D-glucosamine/UDP-N-acetyl-D-galactosamine dehydrogenase: FSDG_01872.
Step 2: UDP-N-acetyl-2-amino-2-deoxy-D-glucuronate <=> UDP-N-acetyl-D-galactosaminuronic acid. Reaction R08706. No gene is listed for this step.
Step 3: From the substrate of step 1: UDP-N-acetyl-alpha-D-glucosamine => UDP-N-acetyl-D-galactosamine. Reaction R00418. No gene is listed for this step.
Step 4: UDP-N-acetyl-D-galactosamine => UDP-N-acetyl-D-galactosaminuronic acid. UDP-N-acetyl-D-galactosamine + 2 NAD+ + H2O <=> UDP-N-acetyl-D-galactosaminuronic acid + 2 NADH + 2 H+ (R06894, EC 1.1.1.-). Catalysed by UDP-N-acetyl-D-glucosamine/UDP-N-acetyl-D-galactosamine dehydrogenase: FSDG_01872.

## Further reactions
- UDP-N-acetyl-2-amino-2-deoxy-D-glucuronate => UDP-2-acetamido-2-deoxy-alpha-D-ribo-hex-3-uluronate. UDP-N-acetyl-2-amino-2-deoxy-D-glucuronate + NAD+ <=> UDP-2-acetamido-2-deoxy-alpha-D-ribo-hex-3-uluronate + NADH + H+ (R10140, EC 1.1.1.335). Catalysed by UDP-N-acetyl-2-amino-2-deoxyglucuronate dehydrogenase: FSDG_01878.
- Sedoheptulose 7-phosphate <=> D-glycero-alpha-D-manno-Heptose 7-phosphate (R09769, EC 5.3.1.28). Catalysed by D-sedoheptulose 7-phosphate isomerase: FSDG_01042.
- D-Glucose 1-phosphate <=> UDP-glucose. UTP + D-Glucose 1-phosphate <=> Diphosphate + UDP-glucose (R00289, EC 2.7.7.9). Catalysed by UTP--glucose-1-phosphate uridylyltransferase: FSDG_00198.
- N-Acetyl-alpha-D-glucosamine 1-phosphate => UDP-N-acetyl-alpha-D-glucosamine. UTP + N-Acetyl-alpha-D-glucosamine 1-phosphate <=> Diphosphate + UDP-N-acetyl-alpha-D-glucosamine (R00416, EC 2.7.7.23). Catalysed by bifunctional UDP-N-acetylglucosamine pyrophosphorylase / glucosamine-1-phosphate N-acetyltransferase: FSDG_01520.

## Modules complete in this genome
- CMP-KDO biosynthesis, ribulose-5P => CMP-KDO (M00063)
